Sulfur relay system - Endozoicomonas montiporae
KEGG pathway emp04122
Organism: Endozoicomonas montiporae (Prokaryotes > Bacteria > other Gammaproteobacteria > Endozoicomonas)
The steps and any description are KEGG's general ones. This genome's genes are matched to them by orthology.
Class: Genetic Information Processing > Folding, sorting and degradation

## Interactions and regulation (reference wiring, genes placed by orthology)
  iscS activates tst1 group (tst1, tst2, tst3, tst4, tst5).
  iscS activates tusA.
  tusA activates tusD.
  tusD activates tusC and tusE.
  tusE activates mnmA by binding.
  moaD binds mocS3.
  moaD activates moaE.
  tht2 is linked to iscS (relation type not given).
  iscS activates mocS3.
  tusB activates tusC.
  iscS activates thiI.

## Genes
  mnmA (EZMO1_2396): tRNA-uridine 2-sulfurtransferase [K00566; EC 2.8.1.13]
  tst1 (EZMO1_0486): thiosulfate/3-mercaptopyruvate sulfurtransferase [K01011; EC 2.8.1.1, 2.8.1.2]
  tst2 (EZMO1_1089): thiosulfate/3-mercaptopyruvate sulfurtransferase [K01011; EC 2.8.1.1, 2.8.1.2]
  tst3 (EZMO1_1146): thiosulfate/3-mercaptopyruvate sulfurtransferase [K01011; EC 2.8.1.1, 2.8.1.2]
  tst4 (EZMO1_3369): thiosulfate/3-mercaptopyruvate sulfurtransferase [K01011; EC 2.8.1.1, 2.8.1.2]
  tst5 (EZMO1_4474): thiosulfate/3-mercaptopyruvate sulfurtransferase [K01011; EC 2.8.1.1, 2.8.1.2]
  thiI (EZMO1_4542): tRNA uracil 4-sulfurtransferase [K03151; EC 2.8.1.4]
  thiS (EZMO1_3345): sulfur carrier protein [K03154]
  moaE (EZMO1_1770): molybdopterin-converting factor subunit 2 MoaE [K03635; EC 2.8.1.12]
  moaD (EZMO1_1771): sulfur-carrier protein [K03636]
  moaC (EZMO1_1772): molybdenum cofactor biosynthesis protein C [K03637; EC 4.6.1.17]
  moaB (EZMO1_1773): molybdenum cofactor biosynthesis protein B [K03638; EC 2.7.7.75]
  moaA (EZMO1_1761): molybdenum cofactor biosynthesis protein A [K03639; EC 4.1.99.22]
  tusA (EZMO1_3300): sulfur transfer protein SirA [K04085; EC 2.8.1.-]
  iscS (EZMO1_1884): cysteine desulfurase [K04487; EC 2.8.1.7]
  tusD (EZMO1_2635): tRNA 2-thiouridine synthesizing protein D [K07235; EC 2.8.1.-]
  tusC (EZMO1_2636): tRNA 2-thiouridine synthesizing protein C [K07236]
  tusB (EZMO1_2637): tRNA 2-thiouridine synthesizing protein B [K07237]
  tusE (EZMO1_2638): tRNA 2-thiouridine synthesizing protein E [K11179; EC 2.8.1.-]
  tht2 (EZMO1_2334): molybdopterin synthase sulfurtransferase [K21028; EC 2.8.1.11]
  mocS3 (EZMO1_0554): molybdopterin-synthase adenylyltransferase [K21029; EC 2.7.7.80]
